Organism: Homo sapiens

Components:
- ORM1 (Alpha-1-acid glycoprotein 1, UniProt P02763)
- AHSG (Alpha-2-HS-glycoprotein, UniProt P02765)
- APOA4 (Apolipoprotein A-IV, UniProt P06727)
- C4A (Complement C4-A, UniProt P0C0L4)

hu.MAP: huMAP3_00484.1
Evidence: machine learning method evidence used in automatic assertion (ECO:0008004)

Complex: Predicted complex AHSG-APOA4-C4A-ORM1
Complex Portal accession: CPX-24284